DUMP biosynthesis in Salicibibacter kimchii

Class: Pyrimidine metabolism. Proteins placed by automatic annotation (unreviewed entries).

Sub-pathway: dUMP from dCTP
Step 1 of 1: dCTP deaminase (dUMP-forming) (EC 3.5.4.30). Genes: dcd (DT065_06645, A0A345C3W2)
  dCTP + 2 H2O = dUMP + NH4(+) + diphosphate [RHEA:19205]
